Oxidoreductases: acting on paired donors, with incorporation or reduction of molecular oxygen. The oxygen incorporated need not be derived from O2 (EC 1.14) in the metabolic network seed_Opt99287_1 of Salmonella typhimurium (strain LT2 / SGSC1412 / ATCC 700720)

- 2-Octaprenyl-3-methyl-6-methoxy-1,4-benzoquinone ,NADPH2:oxygen oxidoreductase (rxn04139): NADPH + 2-methoxy-5-methyl-6-all-trans-octaprenyl-1,4-benzoquinone + O2 => 3-demethylubiquinol-8 + NADP(+) + H2O [cytoplasm]. Genes: peg.2949. EC 1.14.13.-
- 4-hydroxyphenylacetate,NADH:oxygen oxidoreductase (3-hydroxylating) (rxn01945): NADH + H(+) + 4-hydroxyphenylacetate + O2 => NAD(+) + 3,4-dihydroxyphenylacetate + H2O [cytoplasm]. Genes: peg.1065. EC 1.14.14.9
- nitric oxide, NAD(P)H2:oxygen oxidoreductase (rxn03990): 2 nitric oxide + NADH + 2 O2 <=> NAD(+) + H(+) + 2 nitrate [cytoplasm]. Genes: peg.2470. EC 1.14.12.17
- nitric oxide, NADPH2:oxygen oxidoreductase (rxn03991): 2 nitric oxide + NADPH + 2 O2 <=> NADP(+) + H(+) + 2 nitrate [cytoplasm]. Genes: peg.2470. EC 1.14.12.17
- R04987 (rxn03394): 2-all-trans-octaprenylphenol + NADPH + H(+) + O2 => 3-(all-trans-octaprenyl)benzene-1,2-diol + NADP(+) + H2O [cytoplasm]. Genes: peg.3831. EC 1.14.13.240
- 3-Hydroxyphenylacetate,NADH:oxygen oxidoreductase (3-hydroxylating) (rxn02363): NADH + 3-hydroxyphenylacetate + H(+) + O2 => NAD(+) + 3,4-dihydroxyphenylacetate + H2O [cytoplasm]. Genes: peg.1065. EC 1.14.14.9
